# Fatty acid elongation - Debaryomyces hansenii
KEGG pathway dha00062
Organism: Debaryomyces hansenii (Eukaryotes > Fungi > Ascomycetes > Pichiomycetes)
Projected from a reference pathway through KEGG orthologs, so not all of it need apply to this organism.
Class: Metabolism > Lipid metabolism

Reactions
  trans-2,3-Dehydroacyl-CoA => Acyl-CoA. Acyl-CoA + NADP+ <=> trans-2,3-Dehydroacyl-CoA + NADPH + H+ (R07162, EC 1.3.1.38). Catalysed by mitochondrial enoyl-[acyl-carrier protein] reductase / trans-2-enoyl-CoA reductase: DEHA2C05808g, DEHA2F10362g.
  trans-Hex-2-enoyl-CoA => Hexanoyl-CoA. trans-Hex-2-enoyl-CoA + NADPH + H+ <=> Hexanoyl-CoA + NADP+ (R06985, EC 1.3.1.38). Catalysed by mitochondrial enoyl-[acyl-carrier protein] reductase / trans-2-enoyl-CoA reductase: DEHA2C05808g, DEHA2F10362g.
  trans-Oct-2-enoyl-CoA => Octanoyl-CoA. Octanoyl-CoA + NADP+ <=> trans-Oct-2-enoyl-CoA + NADPH + H+ (R03776, EC 1.3.1.38). Catalysed by mitochondrial enoyl-[acyl-carrier protein] reductase / trans-2-enoyl-CoA reductase: DEHA2C05808g, DEHA2F10362g.
  trans-Dec-2-enoyl-CoA => Decanoyl-CoA. Decanoyl-CoA + NADP+ <=> trans-Dec-2-enoyl-CoA + NADPH + H+ (R04753, EC 1.3.1.38). Catalysed by mitochondrial enoyl-[acyl-carrier protein] reductase / trans-2-enoyl-CoA reductase: DEHA2C05808g, DEHA2F10362g.
  2-trans-Dodecenoyl-CoA => Lauroyl-CoA. Lauroyl-CoA + NADP+ <=> 2-trans-Dodecenoyl-CoA + NADPH + H+ (R03856, EC 1.3.1.38). Catalysed by mitochondrial enoyl-[acyl-carrier protein] reductase / trans-2-enoyl-CoA reductase: DEHA2C05808g, DEHA2F10362g.
  trans-Tetradec-2-enoyl-CoA => Tetradecanoyl-CoA. Tetradecanoyl-CoA + NADP+ <=> trans-Tetradec-2-enoyl-CoA + NADPH + H+ (R03989, EC 1.3.1.38). Catalysed by mitochondrial enoyl-[acyl-carrier protein] reductase / trans-2-enoyl-CoA reductase: DEHA2C05808g, DEHA2F10362g.
  trans-Hexadec-2-enoyl-CoA => Palmitoyl-CoA. Palmitoyl-CoA + NADP+ <=> trans-Hexadec-2-enoyl-CoA + NADPH + H+ (R01278, EC 1.3.1.38). Catalysed by mitochondrial enoyl-[acyl-carrier protein] reductase / trans-2-enoyl-CoA reductase: DEHA2C05808g, DEHA2F10362g.
  Palmitoyl-CoA => Hexadecanoic acid. Palmitoyl-CoA + H2O <=> CoA + Hexadecanoic acid (R01274, EC 3.1.2.22). Catalysed by palmitoyl-protein thioesterase: DEHA2F08008g.
  Malonyl-CoA + Very-long-chain acyl-CoA => Very-long-chain 3-oxoacyl-CoA. Very-long-chain acyl-CoA + Malonyl-CoA <=> Very-long-chain 3-oxoacyl-CoA + CO2 + CoA (R10825, EC 2.3.1.199). Catalysed by fatty acid elongase 2: DEHA2G10054g; fatty acid elongase 3: DEHA2G05478g.
  Very-long-chain 3-oxoacyl-CoA => Very-long-chain (3R)-3-hydroxyacyl-CoA. Very-long-chain (3R)-3-hydroxyacyl-CoA + NADP+ <=> Very-long-chain 3-oxoacyl-CoA + NADPH + H+ (R10826, EC 1.1.1.330). Catalysed by 17beta-estradiol 17-dehydrogenase / very-long-chain 3-oxoacyl-CoA reductase: DEHA2G10780g.
  Very-long-chain (3R)-3-hydroxyacyl-CoA => Very-long-chain trans-2,3-dehydroacyl-CoA. Very-long-chain (3R)-3-hydroxyacyl-CoA <=> Very-long-chain trans-2,3-dehydroacyl-CoA + H2O (R10827, EC 4.2.1.134). Catalysed by very-long-chain (3R)-3-hydroxyacyl-CoA dehydratase: DEHA2C17424g, DEHA2C17446g.
  Very-long-chain trans-2,3-dehydroacyl-CoA => Long-chain acyl-CoA. Very-long-chain acyl-CoA + NADP+ <=> Very-long-chain trans-2,3-dehydroacyl-CoA + NADPH + H+ (R10828, EC 1.3.1.93). Catalysed by very-long-chain enoyl-CoA reductase: DEHA2B00968g.

Modules complete in this genome
  Fatty acid elongation in endoplasmic reticulum (M00415)
